Organism: Dioscorea dumetorum
Source: MapMan bin assignment (PLAZA 5.0)

Genes assigned to this bin (6):
DDU361G0020, DDU613G0354, DDU758G0013, DDU612G0028, DDU612G0021, DDU767G0016

MapMan bin: RNA biosynthesis > RNA polymerase II-dependent transcription > transcription co-activation > TFIId complex > component TAF8
Identifier: 15.3.4.2.6
Parent bin: RNA biosynthesis > RNA polymerase II-dependent transcription > transcription co-activation > TFIId complex
